# Protein translocation > chloroplast > inner envelope TIC translocation system > TIC-20 complex > component Tic56

Organism: Marchantia polymorpha
Source: MapMan bin assignment (MapMan store resource 538)

Genes assigned to this bin (1):
- mapoly0062s0099

Identifier: 23.1.3.1.4
Parent bin: Protein translocation > chloroplast > inner envelope TIC translocation system > TIC-20 complex
